Translation factors in Thiolapillus brandeum Hiromi 1

Genome GCF_000828615.1 (Gammaproteobacteria); 11 of 21 orthologous groups present.

- TufA, Translation elongation factor EF-Tu, a GTPase (COG0050): TBH_RS01510 (WP_041064671.1, 396 aa)
- Pth, Peptidyl-tRNA hydrolase (COG0193; EC 3.1.1.29): TBH_RS01460 (WP_041064653.1, 194 aa)
- PrfA, Protein chain release factor RF1 (COG0216): TBH_RS01430 (WP_041064638.1, 359 aa)
- Efp, Translation elongation factor P (EF-P)/translation initiation factor 5A (eIF-5A) (COG0231): TBH_RS03360 (WP_041070200.1, 189 aa)
- Tsf, Translation elongation factor EF-Ts (COG0264): TBH_RS05930 (WP_041066524.1, 294 aa)
- InfC, Translation initiation factor IF-3 (COG0290): TBH_RS06735 (WP_223212108.1, 175 aa)
- InfA, Translation initiation factor IF-1 (COG0361): TBH_RS09060 (WP_041067735.1, 72 aa)
- FusA, Translation elongation factor EF-G, a GTPase (COG0480): TBH_RS01570 (WP_041064696.1, 696 aa)
- InfB, Translation initiation factor IF-2, a GTPase (COG0532): TBH_RS07950 (WP_041067300.1, 856 aa)
- PrfB, Protein chain release factor PrfB (COG1186): TBH_RS06070 (WP_144375236.1, 365 aa), TBH_RS08360 (WP_041067484.1, 138 aa), TBH_RS15935 (WP_041067191.1, 69 aa)
- PrfC, Peptide chain release factor RF-3 (COG4108): TBH_RS04455 (WP_041065896.1, 527 aa)
Not found in this genome: SUI1 (COG0023), SUI2 (COG1093), GCD2 (COG1184), eRF1 (COG1503), GCD7 (COG1601), TIF6 (COG1976), EFB1 (COG2092), SelB (COG3276), TEF1 (COG5256), GCD11 (COG5257)
